MapMan bin: Photosynthesis > photophosphorylation > chlororespiration > NADH dehydrogenase-like (NDH) complex > subcomplex A > component NdhN
Species: Quercus lobata
Database: MapMan bin assignment (PLAZA 5.0)
Identifier: 1.1.8.1.2.7
Parent bin: Photosynthesis > photophosphorylation > chlororespiration > NADH dehydrogenase-like (NDH) complex > subcomplex A

Genes assigned to this bin (1):
- NDHN (NADH dehydrogenase-like complex N)
